Organism: Amborella trichopoda
Source: MapMan bin assignment (PLAZA 5.0)

Component (1):
ATR0559G171

Component (1):
ATR0730G095

MapMan bin: Protein biosynthesis > ribosome biogenesis > large ribosomal subunit (LSU) > LSU processome > pre-60S ribosomal subunit nuclear assembly > ARPF2-ARRS1 assembly complex
Identifier: 17.1.2.2.1.11
Parent bin: Protein biosynthesis > ribosome biogenesis > large ribosomal subunit (LSU) > LSU processome > pre-60S ribosomal subunit nuclear assembly
Child terms with annotated genes: Protein biosynthesis > ribosome biogenesis > large ribosomal subunit (LSU) > LSU processome > pre-60S ribosomal subunit nuclear assembly > ARPF2-ARRS1 assembly complex > component ARPF2 (1); Protein biosynthesis > ribosome biogenesis > large ribosomal subunit (LSU) > LSU processome > pre-60S ribosomal subunit nuclear assembly > ARPF2-ARRS1 assembly complex > component ARRS1 (1)
